A KEGG organism pathway
Organism: Desulfuromonas versatilis (Prokaryotes > Bacteria > Thermodesulfobacteriota > Desulfuromonas)
The steps and any description are KEGG's general ones. This genome's genes are matched to them by orthology.

[Reactions]
  L-Tyrosine <=> 3-(4-Hydroxyphenyl)pyruvate. L-Tyrosine + 2-Oxoglutarate <=> 3-(4-Hydroxyphenyl)pyruvate + L-Glutamate (R00734, EC 2.6.1.1, 2.6.1.9). Catalysed by histidinol-phosphate aminotransferase: hisC (DESUT3_01720); aspartate aminotransferase: DESUT3_24950.
  3,4-Dihydroxyphenylethyleneglycol <=> 3,4-Dihydroxymandelaldehyde. 3,4-Dihydroxyphenylethyleneglycol + NAD+ <=> 3,4-Dihydroxymandelaldehyde + NADH + H+ (R04880, EC 1.1.1.1). Catalysed by alcohol dehydrogenase: DESUT3_15190.

This pathway is Tyrosine metabolism - Desulfuromonas versatilis.
KEGG pathway dve00350
Class: Metabolism > Amino acid metabolism
